Organism: Mus musculus (translated from human by orthology)
Evidence: text mining, prediction, high-throughput screens or automatic expansion of pathway diagrams; not curated as such by hand

Text-mined or predicted regulation:
Transcription factors without a cited paper, each regulates transcription of [this gene product]: Ctcf, E2f4, Egr1, Esr1, Ets1, Fos, Hnf4a, Spi1, Stat1 [PAZAR, DoRothEA confidence D]; Gata2 [JASPAR, PAZAR, DoRothEA confidence C]; Nfyb [ReMap, DoRothEA confidence D]; Nr2f1 [HOCOMOCO, ReMap, DoRothEA confidence C]; Tfap2c [HOCOMOCO, PAZAR, DoRothEA confidence C]

Target: Kif21b
Identifier: F8VQE2